Pathway: Carbon fixation in photosynthetic organisms - Kineobactrum salinum
KEGG pathway kim00710
Organism: Kineobactrum salinum (Prokaryotes > Bacteria > other Gammaproteobacteria > Kineobactrum)
Genes are placed on KEGG's reference pathway by orthology. The organism may not use every step.
Class: Metabolism > Energy metabolism

## Reductive pentose phosphate cycle (Calvin cycle) (module M00165, partly present)
1. CO2 + D-Ribulose 1,5-bisphosphate => 3-Phospho-D-glycerate. Reaction R00024. No gene is listed for this step.
2. 3-Phospho-D-glycerate => 3-Phospho-D-glyceroyl phosphate. ATP + 3-Phospho-D-glycerate <=> ADP + 3-Phospho-D-glyceroyl phosphate (R01512, EC 2.7.2.3). Catalysed by phosphoglycerate kinase: G3T16_08910.
3. 3-Phospho-D-glyceroyl phosphate => D-Glyceraldehyde 3-phosphate. D-Glyceraldehyde 3-phosphate + Orthophosphate + NAD+ <=> 3-Phospho-D-glyceroyl phosphate + NADH + H+ (R01061, EC 1.2.1.12). Catalysed by glyceraldehyde 3-phosphate dehydrogenase (phosphorylating): G3T16_20080, gap (G3T16_01295), G3T16_01300.
4. D-Glyceraldehyde 3-phosphate <=> Glycerone phosphate (R01015, EC 5.3.1.1). Catalysed by triosephosphate isomerase (TIM): G3T16_05975.
5. D-Glyceraldehyde 3-phosphate + Glycerone phosphate => D-Fructose 1,6-bisphosphate. D-Fructose 1,6-bisphosphate <=> Glycerone phosphate + D-Glyceraldehyde 3-phosphate (R01068, EC 4.1.2.13). Catalysed by fructose-bisphosphate aldolase, class II: G3T16_08905.
6. D-Fructose 1,6-bisphosphate => D-Fructose 6-phosphate. Reaction R00762. No gene is listed for this step.
7. D-Fructose 6-phosphate + D-Glyceraldehyde 3-phosphate <=> D-Erythrose 4-phosphate + D-Xylulose 5-phosphate (R01067, EC 2.2.1.1). Catalysed by transketolase: tkt (G3T16_08920).
8. D-Erythrose 4-phosphate + Glycerone phosphate => Sedoheptulose 1,7-bisphosphate. Sedoheptulose 1,7-bisphosphate <=> Glycerone phosphate + D-Erythrose 4-phosphate (R01829, EC 4.1.2.13). Catalysed by fructose-bisphosphate aldolase, class II: G3T16_08905.
9. From the product of step 7: D-Erythrose 4-phosphate + D-Fructose 6-phosphate => Sedoheptulose 7-phosphate + D-Glyceraldehyde 3-phosphate. Sedoheptulose 7-phosphate + D-Glyceraldehyde 3-phosphate <=> D-Erythrose 4-phosphate + D-Fructose 6-phosphate (R08575, EC 2.2.1.2). Catalysed by transaldolase: tal (G3T16_00765).
10. From the product of step 8: Sedoheptulose 1,7-bisphosphate => Sedoheptulose 7-phosphate. Reaction R01845. No gene is listed for this step.
11. Sedoheptulose 7-phosphate + D-Glyceraldehyde 3-phosphate <=> D-Ribose 5-phosphate + D-Xylulose 5-phosphate (R01641, EC 2.2.1.1). Catalysed by transketolase: tkt.
12. D-Ribose 5-phosphate <=> D-Ribulose 5-phosphate (R01056, EC 5.3.1.6). Catalysed by ribose 5-phosphate isomerase A: rpiA (G3T16_08820).
13. From the product of step 11: D-Xylulose 5-phosphate => D-Ribulose 5-phosphate. D-Ribulose 5-phosphate <=> D-Xylulose 5-phosphate (R01529, EC 5.1.3.1). Catalysed by ribulose-phosphate 3-epimerase: rpe (G3T16_11705).
14. D-Ribulose 5-phosphate => D-Ribulose 1,5-bisphosphate. Reaction R01523. No gene is listed for this step.

## C4-dicarboxylic acid cycle, phosphoenolpyruvate carboxykinase type (module M00170, partly present)
1. Phosphoenolpyruvate => Oxaloacetate. Orthophosphate + Oxaloacetate <=> H2O + Phosphoenolpyruvate + CO2 (R00345, EC 4.1.1.31). Catalysed by phosphoenolpyruvate carboxylase: ppc (G3T16_01290).
2. Oxaloacetate <=> L-Aspartate. Reaction R00355. No gene is listed for this step.
3. L-Aspartate <=> Oxaloacetate. Reaction R00355. No gene is listed for this step.
4. Oxaloacetate => Phosphoenolpyruvate. ATP + Oxaloacetate <=> ADP + Phosphoenolpyruvate + CO2 (R00341, EC 4.1.1.49). Catalysed by phosphoenolpyruvate carboxykinase (ATP): G3T16_07235, pckA (G3T16_17300).

## Further reactions
Pyruvate => Phosphoenolpyruvate. ATP + Pyruvate + Orthophosphate <=> AMP + Phosphoenolpyruvate + Diphosphate (R00206, EC 2.7.9.1). Catalysed by pyruvate, orthophosphate dikinase: G3T16_19545.
